Protein neddylation in Herpetotheres cachinnans

Class: Protein modification. Proteins placed by automatic annotation (unreviewed entries).

Other members. Genes: Nae1 (HERCAC_R03003, A0A7L0G2Q2), Uba3 (HERCAC_R12276, A0A7L0G6E1)
